Organism: Homo sapiens
Modification: phosphorylation
Evidence: text mining, prediction, high-throughput screens or automatic expansion of pathway diagrams; not curated as such by hand; the effect may be indirect

Proteins and sites reported downstream:
- TP53: Ser15 [RLIMS-P; PMID 10734067]

Upstream protein: CSNK1A1L
Protein name: Casein kinase I isoform alpha-like